Organism: Oryza sativa ssp. indica
Source: MapMan bin assignment (PLAZA 5.0)

Genes assigned to this bin (9):
OsR498G0815094200.01, OsR498G0509853800.01, OsR498G0713984000.01, OsR498G0408787800.01, OsR498G0306806200.01, OsR498G0100264200.01, OsR498G0511316100.01, OsR498G0917889800.01, OsR498G0307356300.01

MapMan bin: Protein modification > phosphorylation > protein serine/threonine phosphatase superfamily > PPP Fe-Zn-dependent phosphatase families > PP2A-class  phosphatase complexes > regulatory component B1
Identifier: 18.4.25.1.2.3
Parent bin: Protein modification > phosphorylation > protein serine/threonine phosphatase superfamily > PPP Fe-Zn-dependent phosphatase families > PP2A-class  phosphatase complexes
